Trp53rkb
Organism: Mus musculus (translated from human by orthology)
Identifier: Q543M9

Regulation collected from pathway and interaction resources:
1. Pbk (Lymphokine-activated killer T-cell-originated protein kinase) activates Trp53rkb [PhosphoSite, REACH, RLIMS-P, SIGNOR, Sparser; PMID 28412249, 29904102, 33547416]
2. Akt1 (RAC-alpha serine/threonine-protein kinase) activates Trp53rkb [InnateDB, Kinexus, PhosphoSite, REACH, RLIMS-P, SIGNOR, iPTMnet; PMID 17712528, 28412249]
3. Binding partners, no direction known: Osgep [HINT, IntAct, Lit-BM-17; PMID 32707033, 33961781, 23414517, 22912744, 23455922, 26186194]